AGORA2 Escherichia coli ERR2221250: Nucleotide interconversion
Organism: Escherichia coli ERR2221250
69 reactions and 48 genes.

- 2,3-cyclic UMP(1-) + Water → 3-UMP(2-) + proton in the cytosol. 2,3-Cyclic UMP 3-nucleotidohydrolase (EC 3.1.4.16), encoded by ERR2221250.contigs.RAST.CDS.4364 or ERR2221250.contigs.RAST.CDS.4363.
- 2,3-Cyclic CMP + Water → 3-cmp + proton in the cytosol. 2,3-Cyclic CMP 3-nucleotidohydrolase (EC 3.1.4.16), encoded by ERR2221250.contigs.RAST.CDS.4363 or ERR2221250.contigs.RAST.CDS.4364.
- 2,3-Cyclic AMP + Water → 3-AMP(2-) + proton in the cytosol. 2,3-Cyclic AMP 3-nucleotidohydrolase (EC 3.1.4.16), encoded by ERR2221250.contigs.RAST.CDS.4364 or ERR2221250.contigs.RAST.CDS.4363.
- 2,3-Cyclic GMP + Water → 3-GMP + proton in the cytosol. 2,3-Cyclic GMP 3-nucleotidohydrolase (EC 3.1.4.16), encoded by ERR2221250.contigs.RAST.CDS.4364 or ERR2221250.contigs.RAST.CDS.4363.
- AMP + ATP ⇌ 2 ADP in the cytosol. Adenylate Kinase (EC 2.7.4.3), encoded by ERR2221250.contigs.RAST.CDS.909.
- AMP + triphosphate(5-) ⇌ ADP + Diphosphate in the cytosol. adenylate kinase (Inorganic triphosphate) (EC 2.7.4.3), encoded by ERR2221250.contigs.RAST.CDS.909.
- ATP → 3,5-cyclic AMP(1-) + Diphosphate in the cytosol. Adenylate Cyclase (EC 4.6.1.1), encoded by (ERR2221250.contigs.RAST.CDS.1436 or ERR2221250.contigs.RAST.CDS.4568) or (ERR2221250.contigs.RAST.CDS.1436 or ERR2221250.contigs.RAST.CDS.4568).
- ADPribose + Water → AMP + 2 proton + alpha-D-Ribose 5-phosphate in the cytosol. ADPribose Diphosphatase (EC 3.6.1.13), encoded by ERR2221250.contigs.RAST.CDS.4551.
- AMP + Water → Adenine + alpha-D-Ribose 5-phosphate in the cytosol. AMP nucleosidase (EC 3.2.2.4), encoded by ERR2221250.contigs.RAST.CDS.2990.
- Adenine + Water + proton → Hypoxanthine + Ammonium in the cytosol. adenine deaminase (EC 3.5.4.2), encoded by ERR2221250.contigs.RAST.CDS.1992.
- Water + Hypoxanthine + Nicotinamide adenine dinucleotide → proton + Nicotinamide adenine dinucleotide - reduced + Xanthine in the cytosol. hypoxanthine dehydrogenase (EC 1.17.1.4), encoded by ERR2221250.contigs.RAST.CDS.5060 or ERR2221250.contigs.RAST.CDS.5059 or ERR2221250.contigs.RAST.CDS.5058.
- hydrogenphosphate + xanthosine ⇌ alpha-D-Ribose 1-phosphate + Xanthine in the cytosol. Purine-Nucleoside Phosphorylase (Xanthosine) (EC 2.4.2.-, 2.4.2.1), encoded by ERR2221250.contigs.RAST.CDS.2475 or ERR2221250.contigs.RAST.CDS.4005.
- Adenosine + hydrogenphosphate ⇌ Adenine + alpha-D-Ribose 1-phosphate in the cytosol. Purine-Nucleoside Phosphorylase (Adenosine) (EC 2.4.2.1), encoded by ERR2221250.contigs.RAST.CDS.2475 or ERR2221250.contigs.RAST.CDS.4005.
- P(1),P(4)-bis(5-adenosyl) tetraphosphate(4-) + Water → 2 ADP + 2 proton in the cytosol. Ap4A hydrolase (EC 3.6.1.41), encoded by ERR2221250.contigs.RAST.CDS.2547.
- Water + adenosine 3,5-bismonophosphate(4-) → AMP + hydrogenphosphate in the cytosol. 3, 5-Bisphosphate Nucleotidase (EC 3.1.3.7, 3.1.3.97), encoded by ERR2221250.contigs.RAST.CDS.4365.
- ATP + Cytidine → ADP + CMP + proton in the cytosol. ATPcytidine 5-Phosphotransferase (EC 2.7.1.213, 2.7.1.48), encoded by ERR2221250.contigs.RAST.CDS.476.
- Cytidine + GTP → CMP + GDP + proton in the cytosol. cytidine kinase (GTP) (EC 2.7.1.213, 2.7.1.48), encoded by ERR2221250.contigs.RAST.CDS.476.
- ATP + CMP ⇌ ADP + CDP in the cytosol. Cytidylate Kinase (CMP) (EC 2.7.4.14, 2.7.4.25), encoded by ERR2221250.contigs.RAST.CDS.3716.
- ATP + CDP ⇌ ADP + CTP in the cytosol. Nucleoside-Diphosphate Kinase (ATP:CDP) (EC 2.7.4.6), encoded by ERR2221250.contigs.RAST.CDS.3891.
- CTP + Water + proton → Ammonium + UTP in the cytosol. dCTP deaminase (EC 3.5.4.13), encoded by ERR2221250.contigs.RAST.CDS.477.
- ATP + Ammonium + UTP → ADP + CTP + 2 proton + hydrogenphosphate in the cytosol. CTP Synthase (NH3) (EC 6.3.4.2), encoded by ERR2221250.contigs.RAST.CDS.1822.
- CTP + Reduced thioredoxin → dCTP + Water + Oxidized thioredoxin in the cytosol. ribonucleoside-triphosphate reductase (CTP) (EC 1.17.4.2), encoded by ERR2221250.contigs.RAST.CDS.4387.
- dCTP + Water + proton → dUTP + Ammonium in the cytosol. dCTP deaminase (EC 3.5.4.13), encoded by ERR2221250.contigs.RAST.CDS.477.
- ATP + dUDP ⇌ ADP + dUTP in the cytosol. Nucleoside-Diphosphate Kinase (ATP:dUDP) (EC 2.7.4.6), encoded by ERR2221250.contigs.RAST.CDS.3891.
- ATP + dCDP ⇌ ADP + dCTP in the cytosol. Nucleoside-Diphosphate Kinase (ATP:dCDP) (EC 2.7.4.6), encoded by ERR2221250.contigs.RAST.CDS.3891.
- Cytidine + UTP → CMP + proton + UDP in the cytosol. UTPcytidine 5-phosphotransferase (EC 2.7.1.48), encoded by ERR2221250.contigs.RAST.CDS.476.
- ATP + UDP ⇌ ADP + UTP in the cytosol. Nucleoside-Diphosphate Kinase (ATP:UDP) (EC 2.7.4.6), encoded by ERR2221250.contigs.RAST.CDS.3891.
- Reduced thioredoxin + UTP → dUTP + Water + Oxidized thioredoxin in the cytosol. ribonucleoside-triphosphate reductase (UTP) (EC 1.17.4.2), encoded by ERR2221250.contigs.RAST.CDS.4387.
- CDP + Reduced thioredoxin → dCDP + Water + Oxidized thioredoxin in the cytosol. Ribonucleoside-Diphosphate Reductase (CDP) (EC 1.17.4.1), encoded by ERR2221250.contigs.RAST.CDS.4132 or (ERR2221250.contigs.RAST.CDS.668 and ERR2221250.contigs.RAST.CDS.669 and ERR2221250.contigs.RAST.CDS.667) or ERR2221250.contigs.RAST.CDS.4134.
- ATP + dCMP ⇌ ADP + dCDP in the cytosol. Cytidylate Kinase (dCMP) (EC 2.7.4.13, 2.7.4.14, 2.7.4.25), encoded by ERR2221250.contigs.RAST.CDS.3716.
- ATP + dGMP ⇌ ADP + dGDP in the cytosol. Deoxyguanylate Kinase (dGMP:ATP) (EC 2.7.4.12, 2.7.4.13, 2.7.4.8), encoded by ERR2221250.contigs.RAST.CDS.2020 or ERR2221250.contigs.RAST.CDS.3116.
- ATP + dGDP ⇌ ADP + dGTP in the cytosol. Nucleoside-Diphosphate Kinase (ATP:dGDP) (EC 2.7.4.6), encoded by ERR2221250.contigs.RAST.CDS.3891.
- ATP + Deoxyuridine → ADP + dUMP + proton in the cytosol. Deoxyuridine Kinase (ATP:Deoxyuridine) (EC 2.7.1.145, 2.7.1.21), encoded by ERR2221250.contigs.RAST.CDS.1113.
- dUMP + 5,10-Methylenetetrahydrofolate → 7,8-Dihydrofolate + dTMP in the cytosol. Thymidylate Synthase (EC 2.1.1.45), encoded by ERR2221250.contigs.RAST.CDS.5081.
- ATP + dTMP → ADP + dTDP in the cytosol. DTMP Kinase (EC 2.7.4.12, 2.7.4.13, 2.7.4.9), encoded by ERR2221250.contigs.RAST.CDS.3541.
- ATP + dTDP ⇌ ADP + dTTP in the cytosol. Nucleoside-Diphosphate Kinase (ATP:dTDP) (EC 2.7.4.6), encoded by ERR2221250.contigs.RAST.CDS.3891.
- Deoxyuridine + hydrogenphosphate ⇌ 2-Deoxy-D-ribose 1-phosphate + uracil in the cytosol. Deoxyuridine Phosphorylase (EC 2.4.2.1, 2.4.2.2, 2.4.2.3, 2.4.2.4), encoded by ERR2221250.contigs.RAST.CDS.2475.
- Guanosine 3-diphosphate 5-triphosphate + Water → proton + hydrogenphosphate + Guanosine 3,5-bis(diphosphate) in the cytosol. guanosine-5-triphosphate,3-diphosphate diphosphatase (EC 3.6.1.40), encoded by ERR2221250.contigs.RAST.CDS.1410.
- Water + Guanosine 3,5-bis(diphosphate) → GDP + Diphosphate in the cytosol. guanosine-3,5-bis(diphosphate) 3-diphosphatase (EC 3.1.7.2), encoded by ERR2221250.contigs.RAST.CDS.2018 or ERR2221250.contigs.RAST.CDS.1826.
- Water + Inosine → Hypoxanthine + D-ribose in the cytosol. Inosine hydrolase (EC 3.2.2.8), encoded by ERR2221250.contigs.RAST.CDS.2523 or ERR2221250.contigs.RAST.CDS.2708.
- ATP + GDP ⇌ ADP + GTP in the cytosol. Nucleoside-Diphosphate Kinase (ATP:GDP) (EC 2.7.4.6), encoded by ERR2221250.contigs.RAST.CDS.3891.
- dAMP(2-) + Water → 2-deoxyadenosine + hydrogenphosphate in the cytosol. 5-Nucleotidase (dAMP) (EC 3.1.3.5, 3.1.3.89), encoded by ERR2221250.contigs.RAST.CDS.903 or ERR2221250.contigs.RAST.CDS.1247 or ERR2221250.contigs.RAST.CDS.1246 or ERR2221250.contigs.RAST.CDS.1249.
- 2-deoxyadenosine + Water + proton → Deoxyinosine + Ammonium in the cytosol. Deoxyadenosine Deaminase (EC 3.5.4.4), encoded by ERR2221250.contigs.RAST.CDS.5205.
- AMP + Water → Adenosine + hydrogenphosphate in the cytosol. 5-Nucleotidase (AMP) (EC 3.1.3.5), encoded by ERR2221250.contigs.RAST.CDS.1246 or ERR2221250.contigs.RAST.CDS.1249 or ERR2221250.contigs.RAST.CDS.903 or ERR2221250.contigs.RAST.CDS.1247.
- dGMP + Water → Deoxyguanosine + hydrogenphosphate in the cytosol. 5-Nucleotidase (dGMP) (EC 3.1.3.5, 3.1.3.89), encoded by ERR2221250.contigs.RAST.CDS.903 or ERR2221250.contigs.RAST.CDS.1247 or ERR2221250.contigs.RAST.CDS.1249 or ERR2221250.contigs.RAST.CDS.1246.
- ADP + Reduced thioredoxin → dADP + Water + Oxidized thioredoxin in the cytosol. Ribonucleoside-Diphosphate Reductase (ADP) (EC 1.17.4.1), encoded by ERR2221250.contigs.RAST.CDS.4132 or (ERR2221250.contigs.RAST.CDS.668 and ERR2221250.contigs.RAST.CDS.669 and ERR2221250.contigs.RAST.CDS.667) or ERR2221250.contigs.RAST.CDS.4134.
- dATP + GMP ⇌ dADP + GDP in the cytosol. guanylate kinase (GMPdATP) (EC 2.7.4.8), encoded by ERR2221250.contigs.RAST.CDS.3116 or ERR2221250.contigs.RAST.CDS.2020.
- ATP + dADP ⇌ ADP + dATP in the cytosol. Nucleoside-Diphosphate Kinase (ATP:dADP) (EC 2.7.4.6), encoded by ERR2221250.contigs.RAST.CDS.3891.
- ATP + dAMP(2-) ⇌ ADP + dADP in the cytosol. ATP:AMP Phosphotransferase Ec:2.7.4.11, encoded by ERR2221250.contigs.RAST.CDS.909.
- GDP + Reduced thioredoxin → dGDP + Water + Oxidized thioredoxin in the cytosol. Ribonucleoside-Diphosphate Reductase (GDP) (EC 1.17.4.1), encoded by ERR2221250.contigs.RAST.CDS.4132 or (ERR2221250.contigs.RAST.CDS.668 and ERR2221250.contigs.RAST.CDS.667 and ERR2221250.contigs.RAST.CDS.669) or ERR2221250.contigs.RAST.CDS.4134.
- Reduced thioredoxin + UDP → dUDP + Water + Oxidized thioredoxin in the cytosol. Ribonucleoside-Diphosphate Reductase (UDP) (EC 1.17.4.1), encoded by ERR2221250.contigs.RAST.CDS.4132 or (ERR2221250.contigs.RAST.CDS.667 and ERR2221250.contigs.RAST.CDS.669 and ERR2221250.contigs.RAST.CDS.668) or ERR2221250.contigs.RAST.CDS.4134.
- ATP + Reduced thioredoxin → dATP + Water + Oxidized thioredoxin in the cytosol. ribonucleoside-triphosphate reductase (ATP) (EC 1.17.4.2), encoded by ERR2221250.contigs.RAST.CDS.4387.
- GTP + Reduced thioredoxin → dGTP + Water + Oxidized thioredoxin in the cytosol. ribonucleoside-triphosphate reductase (GTP) (EC 1.17.4.2), encoded by ERR2221250.contigs.RAST.CDS.4387.
- ATP + proton + sulfate → 5-adenylyl sulfate(2-) + Diphosphate in the cytosol. Sulfate Adenylyltransferase (EC 2.7.7.4), encoded by ERR2221250.contigs.RAST.CDS.1793 or ERR2221250.contigs.RAST.CDS.1792.
- 5-adenylyl sulfate(2-) + ATP → ADP + proton + Phosphoadenosine phosphosulfate in the cytosol. Adenylyl-Sulfate Kinase (EC 2.7.1.25), encoded by ERR2221250.contigs.RAST.CDS.1791.
- ATP + Thymidine → ADP + dTMP + proton in the cytosol. Thymidine Kinase (ATP:Thymidine) (EC 2.7.1.145, 2.7.1.21), encoded by ERR2221250.contigs.RAST.CDS.1113.
- ATP + UMP ⇌ ADP + UDP in the cytosol. UMP Kinase (EC 2.7.4.14, 2.7.4.22, 2.7.4.4), no gene assigned.
- L-aspartate + GTP + IMP → N6-(1,2-Dicarboxyethyl)-AMP + GDP + 2 proton + hydrogenphosphate in the cytosol. Adenylosuccinate Synthase (EC 6.3.4.4), encoded by ERR2221250.contigs.RAST.CDS.4322.
- Cytidine + ITP(3-) → CMP + proton + IDP(3-) in the cytosol. ITPcytidine 5-phosphotransferase (EC 2.7.4.14), encoded by ERR2221250.contigs.RAST.CDS.3716.
- ATP + IDP(3-) ⇌ ADP + ITP(3-) in the cytosol. Nucleoside-Diphosphate Kinase (ATP:IDP) (EC 2.7.4.6), encoded by ERR2221250.contigs.RAST.CDS.3891.
- ATP + GMP ⇌ ADP + GDP in the cytosol. Guanylate Kinase (GMP:ATP) (EC 2.7.4.8), encoded by ERR2221250.contigs.RAST.CDS.3116 or ERR2221250.contigs.RAST.CDS.2020.
- GMP + 2 proton + Nicotinamide adenine dinucleotide phosphate - reduced → IMP + Nicotinamide adenine dinucleotide phosphate + Ammonium in the cytosol. GMP Reductase (EC 1.7.1.7), encoded by ERR2221250.contigs.RAST.CDS.2605.
- Water + IMP + Nicotinamide adenine dinucleotide → proton + Nicotinamide adenine dinucleotide - reduced + Xanthosine 5-phosphate in the cytosol. IMP Dehydrogenase (EC 1.1.1.205), encoded by ERR2221250.contigs.RAST.CDS.3904.
- ATP + L-glutamine + Water + Xanthosine 5-phosphate → AMP + L-glutamate + GMP + 2 proton + Diphosphate in the cytosol. GMP Synthase (EC 6.3.5.2), no gene assigned.
- GMP + Water → Guanosine + hydrogenphosphate in the cytosol. 5-Nucleotidase (GMP) (EC 3.1.3.5), encoded by ERR2221250.contigs.RAST.CDS.1247 or ERR2221250.contigs.RAST.CDS.903 or ERR2221250.contigs.RAST.CDS.1249 or ERR2221250.contigs.RAST.CDS.1246.
- Guanosine + Water → Guanine + D-ribose in the cytosol. Guanosine ribohydrolase (EC 3.2.2.1), encoded by ERR2221250.contigs.RAST.CDS.2708 or ERR2221250.contigs.RAST.CDS.2523.
- ATP + Guanosine → ADP + GMP + proton in the cytosol. guanosine kinase (EC 2.7.1.73), encoded by ERR2221250.contigs.RAST.CDS.906.
- Water + Xanthosine 5-phosphate → hydrogenphosphate + xanthosine in the cytosol. 5-Nucleotidase (XMP) (EC 3.1.3.5), encoded by ERR2221250.contigs.RAST.CDS.1249 or ERR2221250.contigs.RAST.CDS.1246 or ERR2221250.contigs.RAST.CDS.903 or ERR2221250.contigs.RAST.CDS.1247.
- Water + xanthosine → D-ribose + Xanthine in the cytosol. Xanthosine hydrolase (EC 3.2.2.8), encoded by ERR2221250.contigs.RAST.CDS.2523 or ERR2221250.contigs.RAST.CDS.2708.

Genes: ERR2221250.contigs.RAST.CDS.4364, ERR2221250.contigs.RAST.CDS.4363, ERR2221250.contigs.RAST.CDS.1992, ERR2221250.contigs.RAST.CDS.909, ERR2221250.contigs.RAST.CDS.1436, ERR2221250.contigs.RAST.CDS.4568, ERR2221250.contigs.RAST.CDS.4551, ERR2221250.contigs.RAST.CDS.1791, ERR2221250.contigs.RAST.CDS.4322, ERR2221250.contigs.RAST.CDS.2990, ERR2221250.contigs.RAST.CDS.2547, ERR2221250.contigs.RAST.CDS.4365, ERR2221250.contigs.RAST.CDS.1822, ERR2221250.contigs.RAST.CDS.476, ERR2221250.contigs.RAST.CDS.3716, ERR2221250.contigs.RAST.CDS.5205, ERR2221250.contigs.RAST.CDS.477, ERR2221250.contigs.RAST.CDS.2020, ERR2221250.contigs.RAST.CDS.3116, ERR2221250.contigs.RAST.CDS.3541, ERR2221250.contigs.RAST.CDS.1113, ERR2221250.contigs.RAST.CDS.2475, ERR2221250.contigs.RAST.CDS.2605, ERR2221250.contigs.RAST.CDS.2708, ERR2221250.contigs.RAST.CDS.2523, ERR2221250.contigs.RAST.CDS.906, ERR2221250.contigs.RAST.CDS.1410, ERR2221250.contigs.RAST.CDS.5060, ERR2221250.contigs.RAST.CDS.5059, ERR2221250.contigs.RAST.CDS.5058, ERR2221250.contigs.RAST.CDS.3904, ERR2221250.contigs.RAST.CDS.3891, ERR2221250.contigs.RAST.CDS.1249, ERR2221250.contigs.RAST.CDS.1246, ERR2221250.contigs.RAST.CDS.903, ERR2221250.contigs.RAST.CDS.1247, ERR2221250.contigs.RAST.CDS.2018, ERR2221250.contigs.RAST.CDS.1826, ERR2221250.contigs.RAST.CDS.4005, ERR2221250.contigs.RAST.CDS.4132, ERR2221250.contigs.RAST.CDS.668, ERR2221250.contigs.RAST.CDS.669, ERR2221250.contigs.RAST.CDS.667, ERR2221250.contigs.RAST.CDS.4134, ERR2221250.contigs.RAST.CDS.4387, ERR2221250.contigs.RAST.CDS.1793, ERR2221250.contigs.RAST.CDS.1792, ERR2221250.contigs.RAST.CDS.5081